# Purine metabolism - Idiomarina piscisalsi
KEGG pathway ipi00230
Organism: Idiomarina piscisalsi (Prokaryotes > Bacteria > other Gammaproteobacteria > Idiomarina)
Derived from the reference map by orthology, which does not show that the pathway is active here.
Class: Metabolism > Nucleotide metabolism

De novo purine biosynthesis, PRPP + glutamine => IMP (module M00048, complete in this genome):
(1) 5-Phospho-alpha-D-ribose 1-diphosphate + L-Glutamine => 5-Phosphoribosylamine. 5-Phosphoribosylamine + Diphosphate + L-Glutamate <=> L-Glutamine + 5-Phospho-alpha-D-ribose 1-diphosphate + H2O (R01072, EC 2.4.2.14). Catalysed by amidophosphoribosyltransferase: CEW91_08455.
(2) 5-Phosphoribosylamine => 5'-Phosphoribosylglycinamide. ATP + 5-Phosphoribosylamine + Glycine <=> ADP + Orthophosphate + 5'-Phosphoribosylglycinamide (R04144, EC 6.3.4.13). Catalysed by phosphoribosylamine---glycine ligase: CEW91_01645.
(3) 5'-Phosphoribosylglycinamide => 5'-Phosphoribosyl-N-formylglycinamide. 10-Formyltetrahydrofolate + 5'-Phosphoribosylglycinamide <=> Tetrahydrofolate + 5'-Phosphoribosyl-N-formylglycinamide (R04325, EC 2.1.2.2). Catalysed by phosphoribosylglycinamide formyltransferase 1: CEW91_04750.
(4) 5'-Phosphoribosyl-N-formylglycinamide => 2-(Formamido)-N1-(5'-phosphoribosyl)acetamidine. ATP + 5'-Phosphoribosyl-N-formylglycinamide + L-Glutamine + H2O <=> ADP + Orthophosphate + 2-(Formamido)-N1-(5'-phosphoribosyl)acetamidine + L-Glutamate (R04463, EC 6.3.5.3). Catalysed by phosphoribosylformylglycinamidine synthase: CEW91_09955.
(5) 2-(Formamido)-N1-(5'-phosphoribosyl)acetamidine => Aminoimidazole ribotide. ATP + 2-(Formamido)-N1-(5'-phosphoribosyl)acetamidine <=> ADP + Orthophosphate + Aminoimidazole ribotide (R04208, EC 6.3.3.1). Catalysed by phosphoribosylformylglycinamidine cyclo-ligase: CEW91_04755.
(6) Aminoimidazole ribotide => 5-Carboxyamino-1-(5-phospho-D-ribosyl)imidazole. ATP + Aminoimidazole ribotide + HCO3- <=> ADP + Orthophosphate + 5-Carboxyamino-1-(5-phospho-D-ribosyl)imidazole (R07404, EC 6.3.4.18). Catalysed by 5-(carboxyamino)imidazole ribonucleotide synthase: CEW91_12085.
(7) 5-Carboxyamino-1-(5-phospho-D-ribosyl)imidazole <=> 1-(5-Phospho-D-ribosyl)-5-amino-4-imidazolecarboxylate (R07405, EC 5.4.99.18). Catalysed by 5-(carboxyamino)imidazole ribonucleotide mutase: purE (CEW91_12090).
(8) 1-(5-Phospho-D-ribosyl)-5-amino-4-imidazolecarboxylate <=> 1-(5'-Phosphoribosyl)-5-amino-4-(N-succinocarboxamide)-imidazole. ATP + 1-(5-Phospho-D-ribosyl)-5-amino-4-imidazolecarboxylate + L-Aspartate <=> ADP + Orthophosphate + 1-(5'-Phosphoribosyl)-5-amino-4-(N-succinocarboxamide)-imidazole (R04591, EC 6.3.2.6). Catalysed by phosphoribosylaminoimidazole-succinocarboxamide synthase: CEW91_05480.
(9) 1-(5'-Phosphoribosyl)-5-amino-4-(N-succinocarboxamide)-imidazole <=> 1-(5'-Phosphoribosyl)-5-amino-4-imidazolecarboxamide. 1-(5'-Phosphoribosyl)-5-amino-4-(N-succinocarboxamide)-imidazole <=> Fumarate + 1-(5'-Phosphoribosyl)-5-amino-4-imidazolecarboxamide (R04559, EC 4.3.2.2). Catalysed by adenylosuccinate lyase: CEW91_06160.
(10) 1-(5'-Phosphoribosyl)-5-amino-4-imidazolecarboxamide => 1-(5'-Phosphoribosyl)-5-formamido-4-imidazolecarboxamide. 10-Formyltetrahydrofolate + 1-(5'-Phosphoribosyl)-5-amino-4-imidazolecarboxamide <=> Tetrahydrofolate + 1-(5'-Phosphoribosyl)-5-formamido-4-imidazolecarboxamide (R04560, EC 2.1.2.3). Catalysed by phosphoribosylaminoimidazolecarboxamide formyltransferase / IMP cyclohydrolase: purH (CEW91_01655).
(11) 1-(5'-Phosphoribosyl)-5-formamido-4-imidazolecarboxamide <=> IMP. IMP + H2O <=> 1-(5'-Phosphoribosyl)-5-formamido-4-imidazolecarboxamide (R01127, EC 3.5.4.10). Catalysed by phosphoribosylaminoimidazolecarboxamide formyltransferase / IMP cyclohydrolase: purH.

Guanine ribonucleotide biosynthesis, IMP => GDP,GTP (module M00050, complete in this genome):
(1) IMP => Xanthosine 5'-phosphate. IMP + NAD+ + H2O <=> Xanthosine 5'-phosphate + NADH + H+ (R01130, EC 1.1.1.205). Catalysed by IMP dehydrogenase: CEW91_09745.
(2) Xanthosine 5'-phosphate => GMP. ATP + Xanthosine 5'-phosphate + Ammonia <=> AMP + Diphosphate + GMP (R01230, EC 6.3.5.2). Catalysed by GMP synthase (glutamine-hydrolysing): CEW91_09740. Alternatively: ATP + Xanthosine 5'-phosphate + L-Glutamine + H2O <=> AMP + Diphosphate + GMP + L-Glutamate (R01231, EC 6.3.5.2). Catalysed by GMP synthase (glutamine-hydrolysing): CEW91_09740.
(3) GMP <=> GDP. ATP + GMP <=> ADP + GDP (R00332, EC 2.7.4.8). Catalysed by guanylate kinase: CEW91_01160.
(4) GDP <=> GTP. ATP + GDP <=> ADP + GTP (R00330, EC 2.7.4.6). Catalysed by nucleoside-diphosphate kinase: CEW91_02850.

Adenine ribonucleotide biosynthesis, IMP => ADP,ATP (module M00049, complete in this genome):
(1) IMP => N6-(1,2-Dicarboxyethyl)-AMP. GTP + IMP + L-Aspartate <=> GDP + Orthophosphate + N6-(1,2-Dicarboxyethyl)-AMP (R01135, EC 6.3.4.4). Catalysed by adenylosuccinate synthase: CEW91_10995.
(2) N6-(1,2-Dicarboxyethyl)-AMP => AMP. N6-(1,2-Dicarboxyethyl)-AMP <=> Fumarate + AMP (R01083, EC 4.3.2.2). Catalysed by adenylosuccinate lyase: CEW91_06160.
(3) AMP <=> ADP. ATP + AMP <=> 2 ADP (R00127, EC 2.7.4.3). Catalysed by adenylate kinase: CEW91_03885.
(4) ADP <=> ATP. ATP + NDP <=> ADP + Nucleoside triphosphate (R00331, EC 2.7.4.6). Catalysed by nucleoside-diphosphate kinase: CEW91_02850.

Deoxyribonucleotide biosynthesis, ADP/GDP/CDP/UDP => dATP/dGTP/dCTP/dUTP (module M00053, complete in this genome):
(1) ADP => dADP. dADP + Thioredoxin disulfide + H2O <=> Thioredoxin + ADP (R02017, EC 1.17.4.1). Catalysed by ribonucleoside-diphosphate reductase alpha chain: CEW91_05905; ribonucleoside-diphosphate reductase beta chain: CEW91_05900.
(2) dADP <=> dATP. ATP + dADP <=> ADP + dATP (R01137, EC 2.7.4.6). Catalysed by nucleoside-diphosphate kinase: CEW91_02850.
(3) New starting compound: GDP => dGDP. dGDP + Thioredoxin disulfide + H2O <=> GDP + Thioredoxin (R02019, EC 1.17.4.1). Catalysed by ribonucleoside-diphosphate reductase alpha chain: CEW91_05905; ribonucleoside-diphosphate reductase beta chain: CEW91_05900.
(4) dGDP <=> dGTP. ATP + dGDP <=> ADP + dGTP (R01857, EC 2.7.4.6). Catalysed by nucleoside-diphosphate kinase: CEW91_02850.
(5) New starting compound: CDP => dCDP. dCDP + Thioredoxin disulfide + H2O <=> Thioredoxin + CDP (R02024, EC 1.17.4.1). Catalysed by ribonucleoside-diphosphate reductase alpha chain: CEW91_05905; ribonucleoside-diphosphate reductase beta chain: CEW91_05900.
(6) dCDP => dCTP. ATP + dCDP <=> ADP + dCTP (R02326, EC 2.7.4.6). Catalysed by nucleoside-diphosphate kinase: CEW91_02850.
(7) New starting compound: UDP => dUDP. dUDP + Thioredoxin disulfide + H2O <=> Thioredoxin + UDP (R02018, EC 1.17.4.1). Catalysed by ribonucleoside-diphosphate reductase alpha chain: CEW91_05905; ribonucleoside-diphosphate reductase beta chain: CEW91_05900.
(8) dUDP => dUTP. ATP + dUDP <=> ADP + dUTP (R02331, EC 2.7.4.6). Catalysed by nucleoside-diphosphate kinase: CEW91_02850.

Adenine ribonucleotide degradation, AMP => Urate (module M00958, partly present):
(1) AMP => IMP. Reaction R00181. No gene is listed for this step.
(2) IMP => Inosine. IMP + H2O <=> Inosine + Orthophosphate (R01126, EC 3.1.3.5). Catalysed by 5'/3'-nucleotidase: CEW91_07205; 5'-nucleotidase / UDP-sugar diphosphatase: CEW91_04725.
(3) From the substrate of step 1: AMP => Adenosine. AMP + H2O <=> Adenosine + Orthophosphate (R00183, EC 3.1.3.5). Catalysed by 5'/3'-nucleotidase: CEW91_07205; 5'-nucleotidase / UDP-sugar diphosphatase: CEW91_04725.
(4) Adenosine => Inosine. Adenosine + H2O <=> Inosine + Ammonia (R01560, EC 3.5.4.4). Catalysed by adenosine deaminase: CEW91_10870; purine-nucleoside/S-methyl-5'-thioadenosine phosphorylase / adenosine deaminase: CEW91_09385.
(5) Inosine <=> Hypoxanthine. Inosine + Orthophosphate <=> Hypoxanthine + alpha-D-Ribose 1-phosphate (R01863, EC 2.4.2.1). Catalysed by purine-nucleoside phosphorylase: deoD (CEW91_11655); purine-nucleoside/S-methyl-5'-thioadenosine phosphorylase / adenosine deaminase: CEW91_09385.
(6) Hypoxanthine => Xanthine. Reaction R01768 or R01769. No gene is listed for this step.
(7) Xanthine => Urate. Reaction R02103 or R02107. No gene is listed for this step.

Guanine ribonucleotide degradation, GMP => Urate (module M00959, partly present):
(1) GMP => Guanosine. GMP + H2O <=> Guanosine + Orthophosphate (R01227, EC 3.1.3.5). Catalysed by 5'/3'-nucleotidase: CEW91_07205; 5'-nucleotidase / UDP-sugar diphosphatase: CEW91_04725.
(2) Guanosine <=> Guanine. Guanosine + Orthophosphate <=> Guanine + alpha-D-Ribose 1-phosphate (R02147, EC 2.4.2.1). Catalysed by purine-nucleoside phosphorylase: deoD; purine-nucleoside/S-methyl-5'-thioadenosine phosphorylase / adenosine deaminase: CEW91_09385.
(3) Guanine => Xanthine. Reaction R01676. No gene is listed for this step.
(4) Xanthine => Urate. Reaction R02103 or R02107. No gene is listed for this step.

Further reactions:
  D-Ribose 5-phosphate => 5-Phospho-alpha-D-ribose 1-diphosphate. ATP + D-Ribose 5-phosphate <=> AMP + 5-Phospho-alpha-D-ribose 1-diphosphate (R01049, EC 2.7.6.1). Catalysed by ribose-phosphate pyrophosphokinase: CEW91_07985.
  1-(5'-Phosphoribosyl)-5-amino-4-imidazolecarboxamide <=> 5-Amino-4-imidazolecarboxyamide. 1-(5'-Phosphoribosyl)-5-amino-4-imidazolecarboxamide + Diphosphate <=> 5-Amino-4-imidazolecarboxyamide + 5-Phospho-alpha-D-ribose 1-diphosphate (R04378, EC 2.4.2.7). Catalysed by adenine phosphoribosyltransferase: CEW91_03860.
  AMP => Adenine. AMP + H2O <=> Adenine + D-Ribose 5-phosphate (R00182, EC 3.2.2.4). Catalysed by pyrimidine/purine-5'-nucleotide nucleosidase: CEW91_07635.
  Adenine <=> Deoxyadenosine. Deoxyadenosine + Orthophosphate <=> Adenine + 2-Deoxy-D-ribose 1-phosphate (R02557, EC 2.4.2.1). Catalysed by purine-nucleoside phosphorylase: deoD.
  dAMP <=> dADP. ATP + dAMP <=> ADP + dADP (R01547, EC 2.7.4.3). Catalysed by adenylate kinase: CEW91_03885.
  dAMP <=> Deoxyadenosine. dAMP + H2O <=> Deoxyadenosine + Orthophosphate (R02088, EC 3.1.3.5). Catalysed by 5'/3'-nucleotidase: CEW91_07205; 5'-nucleotidase / UDP-sugar diphosphatase: CEW91_04725.
  Deoxyadenosine => Deoxyinosine. Deoxyadenosine + H2O <=> Deoxyinosine + Ammonia (R02556, EC 3.5.4.4). Catalysed by adenosine deaminase: CEW91_10870.
  Deoxyinosine <=> Hypoxanthine. Deoxyinosine + Orthophosphate <=> Hypoxanthine + 2-Deoxy-D-ribose 1-phosphate (R02748, EC 2.4.2.1). Catalysed by purine-nucleoside phosphorylase: deoD.
  AMP <=> Adenine. AMP + Diphosphate <=> Adenine + 5-Phospho-alpha-D-ribose 1-diphosphate (R00190, EC 2.4.2.7). Catalysed by adenine phosphoribosyltransferase: CEW91_03860.
  Adenosine <=> Adenine. Adenosine + Orthophosphate <=> Adenine + alpha-D-Ribose 1-phosphate (R01561, EC 2.4.2.1). Catalysed by purine-nucleoside phosphorylase: deoD; purine-nucleoside/S-methyl-5'-thioadenosine phosphorylase / adenosine deaminase: CEW91_09385.
  Xanthine => Xanthosine 5'-phosphate. Xanthosine 5'-phosphate + Diphosphate <=> Xanthine + 5-Phospho-alpha-D-ribose 1-diphosphate (R02142, EC 2.4.2.22). Catalysed by xanthine phosphoribosyltransferase: CEW91_07785.
  Xanthosine 5'-phosphate => Xanthosine. Xanthosine 5'-phosphate + H2O <=> Xanthosine + Orthophosphate (R02719, EC 3.1.3.5). Catalysed by 5'/3'-nucleotidase: CEW91_07205; 5'-nucleotidase / UDP-sugar diphosphatase: CEW91_04725.
  Xanthosine <=> Xanthine. Xanthosine + Orthophosphate <=> Xanthine + alpha-D-Ribose 1-phosphate (R02297, EC 2.4.2.1). Catalysed by purine-nucleoside phosphorylase: deoD.
  P1,P4-Bis(5'-adenosyl)tetraphosphate => ADP. P1,P4-Bis(5'-adenosyl)tetraphosphate + H2O <=> 2 ADP (R00125, EC 3.6.1.41). Catalysed by bis(5'-nucleosyl)-tetraphosphatase (symmetrical): CEW91_02045.
  ATP => AMP. ATP + H2O <=> AMP + Diphosphate (R00087, EC 3.6.1.9). Catalysed by nucleoside triphosphate diphosphatase: CEW91_07345.
  Guanine => GMP. GMP + Diphosphate <=> Guanine + 5-Phospho-alpha-D-ribose 1-diphosphate (R01229, EC 2.4.2.22). Catalysed by xanthine phosphoribosyltransferase: CEW91_07785.
  dGTP => dGMP. dGTP + H2O <=> dGMP + Diphosphate (R01855, EC 3.6.1.-). Catalysed by XTP/dITP diphosphohydrolase: rdgB (CEW91_03135).
  dGMP <=> Deoxyguanosine. dGMP + H2O <=> Deoxyguanosine + Orthophosphate (R01968, EC 3.1.3.5). Catalysed by 5'/3'-nucleotidase: CEW91_07205; 5'-nucleotidase / UDP-sugar diphosphatase: CEW91_04725.
  dGMP <=> dGDP. ATP + dGMP <=> ADP + dGDP (R02090, EC 2.7.4.8). Catalysed by guanylate kinase: CEW91_01160.
  N6-Succino-2-amino-2'-deoxyadenylate => dZMP. N6-Succino-2-amino-2'-deoxyadenylate <=> dZMP + Fumarate (R12851, EC 4.3.2.2). Catalysed by adenylosuccinate lyase: CEW91_06160.
  dZMP => dZDP. dZMP + ATP <=> dZDP + ADP (R12852, EC 2.7.4.8). Catalysed by guanylate kinase: CEW91_01160.
  dZDP => dZTP. dZDP + ATP <=> dZTP + ADP (R12853, EC 2.7.4.6). Catalysed by nucleoside-diphosphate kinase: CEW91_02850.
  Deoxyguanosine <=> Guanine. Deoxyguanosine + Orthophosphate <=> Guanine + 2-Deoxy-D-ribose 1-phosphate (R01969, EC 2.4.2.1). Catalysed by purine-nucleoside phosphorylase: deoD.
  dGTP => Deoxyguanosine. dGTP + H2O <=> Deoxyguanosine + Triphosphate (R01856, EC 3.1.5.1). Catalysed by dGTPase: CEW91_00485, CEW91_07165.
  GTP => GMP. GTP + H2O <=> GMP + Diphosphate (R00426, EC 3.6.1.9). Catalysed by nucleoside triphosphate diphosphatase: CEW91_07345.
  GTP => Guanosine 3'-diphosphate 5'-triphosphate. ATP + GTP <=> AMP + Guanosine 3'-diphosphate 5'-triphosphate (R00429, EC 2.7.6.5). Catalysed by GTP pyrophosphokinase: CEW91_07350; GTP diphosphokinase / guanosine-3',5'-bis(diphosphate) 3'-diphosphatase: CEW91_01170.
  Guanosine 3'-diphosphate 5'-triphosphate <=> Guanosine 3',5'-bis(diphosphate). Guanosine 3'-diphosphate 5'-triphosphate + H2O <=> Guanosine 3',5'-bis(diphosphate) + Orthophosphate (R03409, EC 3.6.1.11, 3.6.1.40). Catalysed by exopolyphosphatase / guanosine-5'-triphosphate,3'-diphosphate pyrophosphatase: CEW91_01260.
  Guanosine 3',5'-bis(diphosphate) <=> GDP. Guanosine 3',5'-bis(diphosphate) + H2O <=> GDP + Diphosphate (R00336, EC 3.1.7.2). Catalysed by GTP diphosphokinase / guanosine-3',5'-bis(diphosphate) 3'-diphosphatase: CEW91_01170.
  IDP <=> ITP. ATP + IDP <=> ADP + ITP (R00722, EC 2.7.4.6). Catalysed by nucleoside-diphosphate kinase: CEW91_02850.
  ITP => IMP. ITP + H2O <=> IMP + Diphosphate (R00720, EC 3.6.1.66). Catalysed by XTP/dITP diphosphohydrolase: rdgB; nucleoside triphosphate diphosphatase: CEW91_07345.
  ADP-ribose => D-Ribose 5-phosphate. ADP-ribose + H2O <=> AMP + D-Ribose 5-phosphate (R01054, EC 3.6.1.13, 3.6.1.-). Catalysed by ADP-ribose diphosphatase: CEW91_03245; ADP compounds hydrolase: CEW91_11070.
  alpha-D-Ribose 1-phosphate <=> D-Ribose 5-phosphate (R01057, EC 5.4.2.2, 5.4.2.7). Catalysed by phosphoglucomutase: CEW91_05415; phosphopentomutase: CEW91_03695.
  XTP => Xanthosine 5'-phosphate. XTP + H2O <=> Xanthosine 5'-phosphate + Diphosphate (R02720, EC 3.6.1.66). Catalysed by XTP/dITP diphosphohydrolase: rdgB.
  dIDP <=> dITP. ATP + dIDP <=> ADP + dITP (R03530, EC 2.7.4.6). Catalysed by nucleoside-diphosphate kinase: CEW91_02850.
  dITP => 2'-Deoxyinosine 5'-phosphate. dITP + H2O <=> 2'-Deoxyinosine 5'-phosphate + Diphosphate (R03531, EC 3.6.1.66). Catalysed by XTP/dITP diphosphohydrolase: rdgB.
  3'-AMP => Adenosine. 3'-AMP + H2O <=> Adenosine + Orthophosphate (R01562, EC 3.1.3.6). Catalysed by 5'/3'-nucleotidase: CEW91_07205.
  Guanosine 3'-phosphate => Guanosine. Guanosine 3'-phosphate + H2O <=> Guanosine + Orthophosphate (R02148, EC 3.1.3.6). Catalysed by 5'/3'-nucleotidase: CEW91_07205.

Modules complete in this genome:
  De novo purine biosynthesis, PRPP + glutamine => IMP (M00048)
  Adenine ribonucleotide biosynthesis, IMP => ADP,ATP (M00049)
  Guanine ribonucleotide biosynthesis, IMP => GDP,GTP (M00050)
  Deoxyribonucleotide biosynthesis, ADP/GDP/CDP/UDP => dATP/dGTP/dCTP/dUTP (M00053)
  PRPP biosynthesis, ribose-5P => PRPP (M00005)
